L-cysteine biosynthesis in Anaerococcus hydrogenalis ACS-025-V-Sch4

Class: Amino-acid biosynthesis. Proteins placed by automatic annotation (unreviewed entries).

Sub-pathway: L-cysteine from L-serine
Step 1 of 2: serine O-acetyltransferase (EC 2.3.1.30). Genes: HMPREF9246_0662 (F0GZI0)
  L-serine + acetyl-CoA = O-acetyl-L-serine + CoA [RHEA:24560]
Step 2 of 2: cysteine synthase (EC 2.5.1.47). Genes: cysK (HMPREF9246_0663, F0GZI1)
  O-acetyl-L-serine + hydrogen sulfide = L-cysteine + acetate [RHEA:14829]
